Glyoxylate cycle in Marinomonas mediterranea MMB-1

Class: Carbohydrate metabolism. Proteins placed by automatic annotation (unreviewed entries).

Sub-pathway: (S)-malate from isocitrate
Step 2 of 2: malate synthase (EC 2.3.3.9). Genes: glcB (Marme_1269, F2JVJ8)
  glyoxylate + acetyl-CoA + H2O = (S)-malate + CoA + H(+) [RHEA:18181]
